A KEGG organism pathway
Organism: Dermabacter jinjuensis (Prokaryotes > Bacteria > Actinomycetota > Dermabacter)
Derived from the reference map by orthology, which does not show that the pathway is active here.

Reaction sequence 1:
1) Pantothenate => D-4'-Phosphopantothenate. ATP + Pantothenate <=> ADP + D-4'-Phosphopantothenate (R03018, EC 2.7.1.33). Catalysed by type I pantothenate kinase: COP05_07945.
2) D-4'-Phosphopantothenate => (R)-4'-Phosphopantothenoyl-L-cysteine. CTP + D-4'-Phosphopantothenate + L-Cysteine <=> CMP + Diphosphate + (R)-4'-Phosphopantothenoyl-L-cysteine (R04231, EC 6.3.2.5). Catalysed by phosphopantothenoylcysteine decarboxylase / phosphopantothenate---cysteine ligase: coaBC (COP05_05135).
3) (R)-4'-Phosphopantothenoyl-L-cysteine => Pantetheine 4'-phosphate. (R)-4'-Phosphopantothenoyl-L-cysteine <=> Pantetheine 4'-phosphate + CO2 (R03269, EC 4.1.1.36). Catalysed by phosphopantothenoylcysteine decarboxylase / phosphopantothenate---cysteine ligase: coaBC.
4) Pantetheine 4'-phosphate <=> Dephospho-CoA. ATP + Pantetheine 4'-phosphate <=> Diphosphate + Dephospho-CoA (R03035, EC 2.7.7.3). Catalysed by pantetheine-phosphate adenylyltransferase: COP05_04630.
5) Dephospho-CoA => CoA. ATP + Dephospho-CoA <=> ADP + CoA (R00130, EC 2.7.1.24). Catalysed by dephospho-CoA kinase: coaE (COP05_05240).

Reaction sequence 2 (genes listed for only part of it):
1) L-Valine <=> 3-Methyl-2-oxobutanoic acid. L-Valine + 2-Oxoglutarate <=> 3-Methyl-2-oxobutanoic acid + L-Glutamate (R01214, EC 2.6.1.42). Catalysed by branched-chain amino acid aminotransferase: COP05_04460.
2) 3-Methyl-2-oxobutanoic acid => 2-Dehydropantoate. 5,10-Methylenetetrahydrofolate + 3-Methyl-2-oxobutanoic acid + H2O <=> Tetrahydrofolate + 2-Dehydropantoate (R01226, EC 2.1.2.11). Catalysed by 3-methyl-2-oxobutanoate hydroxymethyltransferase: panB (COP05_05740).
3) 2-Dehydropantoate <=> (R)-Pantoate. Reaction R02472. No gene is listed for this step.
4) New starting compound: L-Aspartate => beta-Alanine. L-Aspartate <=> beta-Alanine + CO2 (R00489, EC 4.1.1.11). Catalysed by aspartate 1-decarboxylase: COP05_06700.
5) (R)-Pantoate + beta-Alanine => Pantothenate. ATP + (R)-Pantoate + beta-Alanine <=> AMP + Diphosphate + Pantothenate (R02473, EC 6.3.2.1). Catalysed by pantoate--beta-alanine ligase: COP05_06580.

Further reactions:
- CoA + Apo-[acyl-carrier protein] => Acyl-carrier protein + Adenosine 3',5'-bisphosphate. CoA + Apo-[acyl-carrier protein] <=> Adenosine 3',5'-bisphosphate + Acyl-carrier protein (R01625, EC 2.7.8.7). Catalysed by holo-[acyl-carrier protein] synthase: COP05_07935.
- Pyruvate => (S)-2-Acetolactate. (S)-2-Acetolactate + CO2 <=> 2 Pyruvate (R00226, EC 2.2.1.6). Catalysed by acetolactate synthase I/II/III large subunit: COP05_04440; acetolactate synthase I/III small subunit: COP05_04445.
- (S)-2-Acetolactate => (R)-2,3-Dihydroxy-3-methylbutanoate. (R)-2,3-Dihydroxy-3-methylbutanoate + NADP+ <=> (S)-2-Acetolactate + NADPH + H+ (R04439, EC 1.1.1.86). Catalysed by ketol-acid reductoisomerase: COP05_04450.
- (R)-2,3-Dihydroxy-3-methylbutanoate => 3-Methyl-2-oxobutanoic acid. (R)-2,3-Dihydroxy-3-methylbutanoate <=> 3-Methyl-2-oxobutanoic acid + H2O (R04441, EC 4.2.1.9). Catalysed by dihydroxy-acid dehydratase: COP05_04435.
- Pantetheine => Pantetheine 4'-phosphate. ATP + Pantetheine <=> ADP + Pantetheine 4'-phosphate (R02971, EC 2.7.1.33). Catalysed by type I pantothenate kinase: COP05_07945.
- N-((R)-Pantothenoyl)-L-cysteine => (R)-4'-Phosphopantothenoyl-L-cysteine. ATP + N-((R)-Pantothenoyl)-L-cysteine <=> ADP + (R)-4'-Phosphopantothenoyl-L-cysteine (R04391, EC 2.7.1.33). Catalysed by type I pantothenate kinase: COP05_07945.

This pathway is Pantothenate and CoA biosynthesis - Dermabacter jinjuensis.
KEGG pathway djj00770
Class: Metabolism > Metabolism of cofactors and vitamins

Modules complete in this genome:
- Valine/isoleucine biosynthesis, pyruvate => valine / 2-oxobutanoate => isoleucine (M00019)
- Coenzyme A biosynthesis, pantothenate => CoA (M00120)
